Glyoxylate cycle in Allomicrovenator marinus

Class: Carbohydrate metabolism. Proteins placed by automatic annotation (unreviewed entries).

Sub-pathway: (S)-malate from isocitrate
Step 2 of 2: malate synthase (EC 2.3.3.9). Genes: aceB (FRD01_18090, A0A5B8XU63)
  glyoxylate + acetyl-CoA + H2O = (S)-malate + CoA + H(+) [RHEA:18181]
